Organism: Homo sapiens
Evidence: text mining, prediction, high-throughput screens or automatic expansion of pathway diagrams; not curated as such by hand

Text-mined or predicted regulation:
- SPI1 (Transcription factor PU.1) induces transcription of [this gene product] [ExTRI; PMID 19422845]
- Transcription factors without a cited paper, each regulates transcription of [this gene product]: ATF1, CXXC4, HBP1, HNF4G, RELB, SOX6, SRF, STAT5B, TBP, TGIF2, ZFX, ZNF318, ZNF639 [ReMap, DoRothEA confidence D]; ATF3, USF2 [ENCODE-proximal]; CEBPA, E2F1, ETS1, FOS, FOXA1, GATA2, GATA3, HNF4A, MITF, TAL1, TFAP2C [PAZAR, DoRothEA confidence D]; CTCF [ARACNe-GTEx, PAZAR, DoRothEA confidence D]; EGR1 [ENCODE-proximal, PAZAR, ReMap, DoRothEA confidence B]; IRF2 [ARACNe-GTEx, HOCOMOCO, JASPAR, ReMap, DoRothEA confidence B]; STAT2 [ARACNe-GTEx, ENCODE-proximal, HOCOMOCO, ReMap, DoRothEA confidence B]

Target: ADAR
Identifier: P55265
Protein name: Double-stranded RNA-specific adenosine deaminase